Organism: Spirodela polyrhiza
Source: MapMan bin assignment (MapMan store resource 545)

Arginase (1):
spipo17g0020700

Urease (1):
spipo4g0066700

Urease accessory protein activities (3):
spipo0g0023100, spipo5g0045400, spipo6g0054600

Cyanase (1):
spipo17g0047300

MapMan bin: Amino acid metabolism > amino acid degradation > arginine
Identifier: 4.6.1
Parent bin: Amino acid metabolism > amino acid degradation
Child terms with annotated genes: Amino acid metabolism > amino acid degradation > arginine > arginase (1); Amino acid metabolism > amino acid degradation > arginine > urease (1); Amino acid metabolism > amino acid degradation > arginine > urease accessory protein activities (3); Amino acid metabolism > amino acid degradation > arginine > cyanase (CYN) (1)
